Fatty acid biosynthesis in Anabarilius grahami

Class: Lipid metabolism. Proteins placed by automatic annotation (unreviewed entries).

Member: 3-hydroxyacyl-[acyl-carrier-protein] dehydratase (EC 4.2.1.59); 3-oxoacyl-[acyl-carrier-protein] reductase (EC 1.1.1.100); beta-ketoacyl-[acyl-carrier-protein] synthase I (EC 2.3.1.41); [acyl-carrier-protein] S-malonyltransferase (EC 2.3.1.39); enoyl-[acyl-carrier-protein] reductase (NADPH, Re-specific) (EC 1.3.1.39); enoyl-[acyl-carrier-protein] reductase (EC 1.3.1.104); [acyl-carrier-protein] S-acetyltransferase (EC 2.3.1.38); oleoyl-[acyl-carrier-protein] hydrolase (EC 3.1.2.14). Genes: DPX16_22153 (A0A3N0XNS9)
  a (3R)-hydroxyacyl-[ACP] = a (2E)-enoyl-[ACP] + H2O [RHEA:13097]
  (3R)-hydroxydecanoyl-[ACP] = (2E)-decenoyl-[ACP] + H2O [RHEA:41860]
  a (3R)-hydroxyacyl-[ACP] + NADP(+) = a 3-oxoacyl-[ACP] + NADPH + H(+) [RHEA:17397]
  a fatty acyl-[ACP] + malonyl-[ACP] + H(+) = a 3-oxoacyl-[ACP] + holo-[ACP] + CO2 [RHEA:22836]
  holo-[ACP] + malonyl-CoA = malonyl-[ACP] + CoA [RHEA:41792]
  tetradecanoyl-[ACP] + malonyl-[ACP] + H(+) = 3-oxohexadecanoyl-[ACP] + holo-[ACP] + CO2 [RHEA:41900]
  decanoyl-[ACP] + malonyl-[ACP] + H(+) = 3-oxododecanoyl-[ACP] + holo-[ACP] + CO2 [RHEA:41868]
  octanoyl-[ACP] + malonyl-[ACP] + H(+) = 3-oxodecanoyl-[ACP] + holo-[ACP] + CO2 [RHEA:41852]
  hexanoyl-[ACP] + malonyl-[ACP] + H(+) = 3-oxooctanoyl-[ACP] + holo-[ACP] + CO2 [RHEA:41836]
  dodecanoyl-[ACP] + malonyl-[ACP] + H(+) = 3-oxotetradecanoyl-[ACP] + holo-[ACP] + CO2 [RHEA:41884]
  butanoyl-[ACP] + malonyl-[ACP] + H(+) = 3-oxohexanoyl-[ACP] + holo-[ACP] + CO2 [RHEA:41820]
  a 2,3-saturated acyl-[ACP] + NADP(+) = a (2E)-enoyl-[ACP] + NADPH + H(+) [RHEA:22564]
  (3R)-hydroxyhexadecanoyl-[ACP] = (2E)-hexadecenoyl-[ACP] + H2O [RHEA:41908]
  (3R)-hydroxytetradecanoyl-[ACP] = (2E)-tetradecenoyl-[ACP] + H2O [RHEA:41892]
  3-oxohexanoyl-[ACP] + NADPH + H(+) = (3R)-hydroxyhexanoyl-[ACP] + NADP(+) [RHEA:41824]
  hexadecanoyl-[ACP] + malonyl-[ACP] + H(+) = 3-oxooctadecanoyl-[ACP] + holo-[ACP] + CO2 [RHEA:41916]
  (3R)-hydroxyhexanoyl-[ACP] = (2E)-hexenoyl-[ACP] + H2O [RHEA:41828]
  3-oxodecanoyl-[ACP] + NADPH + H(+) = (3R)-hydroxydecanoyl-[ACP] + NADP(+) [RHEA:41856]
  3-oxooctanoyl-[ACP] + NADPH + H(+) = (3R)-hydroxyoctanoyl-[ACP] + NADP(+) [RHEA:41840]
  3-oxohexadecanoyl-[ACP] + NADPH + H(+) = (3R)-hydroxyhexadecanoyl-[ACP] + NADP(+) [RHEA:41904]
  (3R)-hydroxybutanoyl-[ACP] = (2E)-butenoyl-[ACP] + H2O [RHEA:41808]
  3-oxobutanoyl-[ACP] + NADPH + H(+) = (3R)-hydroxybutanoyl-[ACP] + NADP(+) [RHEA:41804]
  (3R)-hydroxydodecanoyl-[ACP] = (2E)-dodecenoyl-[ACP] + H2O [RHEA:41876]
  (3R)-hydroxyoctanoyl-[ACP] = (2E)-octenoyl-[ACP] + H2O [RHEA:41844]
  (2E)-butenoyl-[ACP] + NADPH + H(+) = butanoyl-[ACP] + NADP(+) [RHEA:41812]
  holo-[ACP] + acetyl-CoA = acetyl-[ACP] + CoA [RHEA:41788]
  (2E)-hexenoyl-[ACP] + NADPH + H(+) = hexanoyl-[ACP] + NADP(+) [RHEA:41832]
  (2E)-hexadecenoyl-[ACP] + NADPH + H(+) = hexadecanoyl-[ACP] + NADP(+) [RHEA:41912]
  tetradecanoyl-[ACP] + H2O = tetradecanoate + holo-[ACP] + H(+) [RHEA:30123]
  (2E)-octenoyl-[ACP] + NADPH + H(+) = octanoyl-[ACP] + NADP(+) [RHEA:41848]
  (3R)-hydroxyoctadecanoyl-[ACP] = (2E)-octadecenoyl-[ACP] + H2O [RHEA:41924]
  (2E)-tetradecenoyl-[ACP] + NADPH + H(+) = tetradecanoyl-[ACP] + NADP(+) [RHEA:41896]
  3-oxododecanoyl-[ACP] + NADPH + H(+) = (3R)-hydroxydodecanoyl-[ACP] + NADP(+) [RHEA:41872]
  hexadecanoyl-[ACP] + H2O = hexadecanoate + holo-[ACP] + H(+) [RHEA:41932]
  (2E)-decenoyl-[ACP] + NADPH + H(+) = decanoyl-[ACP] + NADP(+) [RHEA:41864]
  (2E)-dodecenoyl-[ACP] + NADPH + H(+) = dodecanoyl-[ACP] + NADP(+) [RHEA:41880]
  3-oxooctadecanoyl-[ACP] + NADPH + H(+) = (3R)-hydroxyoctadecanoyl-[ACP] + NADP(+) [RHEA:41920]
  acetyl-[ACP] + malonyl-[ACP] + H(+) = 3-oxobutanoyl-[ACP] + holo-[ACP] + CO2 [RHEA:41800]
  3-oxotetradecanoyl-[ACP] + NADPH + H(+) = (3R)-hydroxytetradecanoyl-[ACP] + NADP(+) [RHEA:41888]
  (2E)-octadecenoyl-[ACP] + NADPH + H(+) = octadecanoyl-[ACP] + NADP(+) [RHEA:41928]
Member: very-long-chain 3-oxoacyl-CoA synthase (EC 2.3.1.199). Genes: ELOVL1 (DPX16_19775, A0A3N0XR14), ELOVL7 (DPX16_5661, A0A3N0YPZ7)
  a very-long-chain acyl-CoA + malonyl-CoA + H(+) = a very-long-chain 3-oxoacyl-CoA + CO2 + CoA [RHEA:32727]
Member: very-long-chain 3-oxoacyl-CoA synthase (EC 2.3.1.199). Genes: ELOVL6 (DPX16_19346, A0A3N0YZU8)
  a very-long-chain acyl-CoA + malonyl-CoA + H(+) = a very-long-chain 3-oxoacyl-CoA + CO2 + CoA [RHEA:32727]
  hexadecanoyl-CoA + malonyl-CoA + H(+) = 3-oxooctadecanoyl-CoA + CO2 + CoA [RHEA:35315]
  (9Z)-octadecenoyl-CoA + malonyl-CoA + H(+) = 3-oxo-(11Z)-eicosenoyl-CoA + CO2 + CoA [RHEA:36511]
  (9Z,12Z)-octadecadienoyl-CoA + malonyl-CoA + H(+) = (11Z,14Z)-3-oxoicosa-11,14-dienoyl-CoA + CO2 + CoA [RHEA:36503]
  (9Z,12Z,15Z)-octadecatrienoyl-CoA + malonyl-CoA + H(+) = (11Z,14Z,17Z)-3-oxoeicosatrienoyl-CoA + CO2 + CoA [RHEA:36523]
  (9Z)-hexadecenoyl-CoA + malonyl-CoA + H(+) = 3-oxo-(11Z)-octadecenoyl-CoA + CO2 + CoA [RHEA:39675]
  dodecanoyl-CoA + malonyl-CoA + H(+) = 3-oxotetradecanoyl-CoA + CO2 + CoA [RHEA:60140]
  tetradecanoyl-CoA + malonyl-CoA + H(+) = 3-oxohexadecanoyl-CoA + CO2 + CoA [RHEA:39167]
Member: [acyl-carrier-protein] S-malonyltransferase (EC 2.3.1.39). Genes: DPX16_13045 (A0A3N0XDT1), DPX16_17860 (A0A3N0YG78), DPX16_1274 (A0A3N0YMC3)
  holo-[ACP] + malonyl-CoA = malonyl-[ACP] + CoA [RHEA:41792]
Member: very-long-chain (3R)-3-hydroxyacyl-CoA dehydratase (EC 4.2.1.134). Genes: DPX16_17109 (A0A3N0YBZ1), DPX16_17650 (A0A3N0YHE4), DPX16_5692 (A0A3N0YRI6), DPX16_18680 (A0A3N0Z219)
  a very-long-chain (3R)-3-hydroxyacyl-CoA = a very-long-chain (2E)-enoyl-CoA + H2O [RHEA:45812]
  (3R)-hydroxyhexadecanoyl-CoA = (2E)-hexadecenoyl-CoA + H2O [RHEA:39159]
